Organism: Raphanus raphanistrum
Source: PlantRegMap
Method: promoter scan with the factor's binding motif, no further support

Genes with the motif in their promoter (647):
RrC433_p4, RrC1656_p2, RrC362_p5, RrC5707_p1, RrC20713_p1, RrC177_p7, RrC2901_p2, RrC9574_p1, RrC522_p6, RrC1120_p4, RrC1148_p2, RrC6652_p1, RrC6027_p4, RrC206_p2, RrC5068_p1, RrC134_p3, RrC4030_p1, RrC2320_p2, RrC707_p1, RrC39720_p1, RrC574_p4, RrC8419_p1, RrC1518_p4, RrC951_p5, RrC10070_p2,
RrC3279_p4, RrC3377_p2, RrC13603_p1, RrC11333_p1, RrC6978_p1, RrC6249_p2, RrC685_p3, RrC397_p9, RrC1042_p4, RrC4333_p3, RrC232_p5, RrC515_p4, RrC1222_p4, RrC2290_p3, RrC11220_p1, RrC4716_p6, RrC3703_p2, RrC2575_p2, RrC7195_p1, RrC16380_p1, RrC7167_p1, RrC2090_p5, RrC3455_p2, RrC33646_p1, RrC3733_p2,
RrC9799_p3, RrC1143_p1, RrC9770_p3, RrC1159_p2, RrC4313_p3, RrC1504_p3, RrC16939_p2, RrC19919_p1, RrC393_p3, RrC3937_p1, RrC9573_p2, RrC349_p4, RrC1921_p7, RrC3560_p2, RrC385_p10, RrC8232_p1, RrC330_p4, RrC2096_p4, RrC2168_p2, RrC2667_p1, RrC36054_p1, RrC524_p4, RrC4790_p4, RrC14741_p2, RrC1344_p4,
RrC7355_p3, RrC14643_p1, RrC3818_p2, RrC889_p1, RrC203_p2, RrC1871_p6, RrC6977_p3, RrC7784_p1, RrC1739_p4, RrC6138_p2, RrC3117_p3, RrC450_p4, RrC1700_p3, RrC13908_p1, RrC33_p13, RrC3058_p4, RrC2624_p4, RrC4017_p2, RrC471_p8, RrC1972_p2, RrC754_p2, RrC87_p15, RrC36720_p1, RrC5310_p4, RrC1678_p3,
RrC870_p4, RrC7781_p2, RrC2760_p1, RrC795_p4, RrC1883_p5, RrC779_p6, RrC1564_p5, RrC17127_p1, RrC3739_p3, RrC3646_p2, RrC255_p7, RrC12598_p1, RrC55311_p1, RrC4673_p2, RrC16766_p1, RrC1934_p5, RrC1371_p3, RrC13373_p1, RrC2768_p1, RrC2049_p8, RrC30486_p1, RrC4880_p2, RrC216_p3, RrC7721_p2, RrC6252_p1,
RrC2355_p3, RrC530_p7, RrC9704_p1, RrC4586_p1, RrC2074_p4, RrC1210_p4, RrC5983_p1, RrC12141_p2, RrC1783_p2, RrC2888_p2, RrC32712_p1, RrC12654_p1, RrC14771_p1, RrC557_p4, RrC2074_p3, RrC13_p4, RrC481_p1, RrC3367_p4, RrC3886_p4, RrC23331_p1, RrC1390_p4, RrC15137_p1, RrC9906_p1, RrC24222_p1, RrC6714_p1,
RrC21797_p1, RrC272_p7, RrC21730_p1, RrC9810_p1, RrC7983_p3, RrC753_p2, RrC91_p3, RrC60_p9, RrC936_p1, RrC6004_p1, RrC10417_p1, RrC1813_p2, RrC3317_p3, RrC3323_p1, RrC201_p4, RrC248_p1, RrC5476_p2, RrC46383_p1, RrC30_p8, RrC7226_p1, RrC877_p5, RrC17538_p1, RrC2797_p2, RrC151_p13, RrC841_p4,
RrC24798_p1, RrC189_p5, RrC2041_p2, RrC2685_p1, RrC2791_p3, RrC284_p5, RrC10_p11, RrC1130_p2, RrC1702_p1, RrC14724_p1, RrC1467_p4, RrC4728_p1, RrC1113_p3, RrC3395_p6, RrC5374_p2, RrC14962_p2, RrC7939_p1, RrC13189_p1, RrC33_p14, RrC3616_p1, RrC3939_p1, RrC49_p1, RrC545_p2, RrC2804_p2, RrC39719_p1,
RrC4368_p1, RrC26733_p1, RrC11118_p2, RrC435_p10, RrC11703_p1, RrC3540_p4, RrC5135_p1, RrC7733_p1, RrC16394_p1, RrC8562_p1, RrC1525_p4, RrC4958_p4, RrC28815_p1, RrC21605_p1, RrC407_p10, RrC3395_p7, RrC2081_p4, RrC17508_p2, RrC6190_p2, RrC1707_p1, RrC12212_p1, RrC3557_p2, RrC4833_p1, RrC136_p1, RrC4020_p2,
RrC17726_p2, RrC5868_p2, RrC994_p2, RrC11488_p2, RrC984_p2, RrC11346_p1, RrC8026_p2, RrC6197_p2, RrC13352_p2, RrC2021_p2, RrC359_p4, RrC219_p2, RrC342_p7, RrC13959_p1, RrC28482_p1, RrC4149_p3, RrC5810_p3, RrC1259_p3, RrC583_p2, RrC5620_p3, RrC9444_p1, RrC306_p5, RrC2181_p1, RrC1415_p4, RrC8088_p1,
RrC3102_p2, RrC637_p4, RrC25692_p1, RrC1656_p1, RrC10364_p1, RrC707_p8, RrC521_p3, RrC6064_p1, RrC519_p7, RrC4191_p1, RrC18119_p2, RrC13719_p1, RrC5177_p2, RrC8888_p4, RrC1742_p7, RrC14077_p1, RrC33_p12, RrC1149_p4, RrC7835_p1, RrC4961_p4, RrC2388_p3, RrC1438_p3, RrC1094_p3, RrC5291_p1, RrC4643_p1,
RrC935_p3, RrC554_p6, RrC14961_p1, RrC301_p4, RrC2231_p6, RrC4530_p2, RrC196_p8, RrC852_p2, RrC2811_p2, RrC5332_p2, RrC18908_p1, RrC5486_p2, RrC4478_p1, RrC670_p7, RrC2857_p1, RrC10_p8, RrC7049_p2, RrC61_p11, RrC7604_p1, RrC4926_p1, RrC6518_p1, RrC4332_p1, RrC6546_p1, RrC20887_p1, RrC7564_p1,
RrC6443_p1, RrC2574_p1, RrC523_p6, RrC191_p1, RrC349_p5, RrC1488_p2, RrC1853_p8, RrC50_p5, RrC32552_p1, RrC814_p5, RrC8117_p1, RrC475_p4, RrC396_p2, RrC1682_p2, RrC418_p9, RrC12353_p2, RrC42360_p1, RrC4909_p2, RrC527_p2, RrC4594_p2, RrC90_p8, RrC1580_p3, RrC467_p5, RrC5309_p1, RrC17894_p1,
RrC4262_p1, RrC867_p1, RrC838_p3, RrC15917_p1, RrC17964_p1, RrC7716_p2, RrC6462_p2, RrC4805_p2, RrC417_p6, RrC67_p9, RrC422_p4, RrC1856_p1, RrC353_p1, RrC24742_p1, RrC4685_p2, RrC2791_p2, RrC2493_p1, RrC11906_p2, RrC22294_p1, RrC12308_p1, RrC9541_p2, RrC8596_p1, RrC35125_p1, RrC7793_p2, RrC82_p13,
RrC13985_p2, RrC6221_p1, RrC2930_p1, RrC43_p16, RrC1904_p5, RrC13349_p1, RrC15_p13, RrC8527_p2, RrC4661_p1, RrC7610_p3, RrC7100_p1, RrC9602_p2, RrC9351_p1, RrC1205_p2, RrC682_p2, RrC24774_p1, RrC1066_p4, RrC603_p2, RrC2478_p2, RrC17543_p1, RrC20937_p1, RrC7577_p2, RrC6482_p2, RrC4543_p2, RrC3077_p3,
RrC3537_p3, RrC11267_p2, RrC6134_p1, RrC9137_p2, RrC1480_p3, RrC5227_p2, RrC11_p21, RrC3318_p3, RrC299_p4, RrC412_p3, RrC5151_p3, RrC78_p5, RrC1296_p2, RrC5391_p1, RrC208_p10, RrC4553_p3, RrC14197_p1, RrC1326_p1, RrC3702_p1, RrC10108_p2, RrC721_p2, RrC2587_p3, RrC718_p6, RrC3061_p2, RrC1336_p3,
RrC2766_p1, RrC19208_p1, RrC11590_p2, RrC155_p4, RrC11760_p1, RrC20591_p1, RrC16679_p1, RrC18685_p1, RrC6157_p3, RrC1629_p1, RrC2823_p4, RrC8363_p2, RrC18859_p1, RrC779_p7, RrC6810_p3, RrC377_p10, RrC412_p9, RrC316_p5, RrC3820_p3, RrC286_p11, RrC7819_p1, RrC4379_p1, RrC973_p6, RrC1315_p1, RrC6150_p2,
RrC2526_p2, RrC2179_p2, RrC4303_p3, RrC4588_p3, RrC5811_p3, RrC24854_p1, RrC8043_p2, RrC15311_p1, RrC765_p1, RrC1076_p2, RrC5721_p3, RrC3450_p3, RrC8281_p3, RrC1441_p3, RrC5347_p2, RrC1327_p1, RrC13149_p2, RrC1533_p1, RrC10910_p1, RrC8758_p1, RrC24202_p1, RrC12196_p2, RrC9077_p2, RrC1333_p3, RrC7017_p1,
RrC13087_p1, RrC5857_p1, RrC1857_p7, RrC852_p7, RrC9769_p1, RrC5337_p3, RrC4344_p2, RrC38669_p1, RrC8930_p1, RrC5602_p2, RrC9710_p1, RrC2359_p2, RrC4577_p4, RrC2710_p1, RrC2975_p1, RrC2218_p4, RrC6183_p2, RrC14150_p1, RrC2764_p1, RrC14224_p2, RrC5894_p1, RrC11488_p1, RrC8937_p1, RrC7927_p1, RrC2884_p1,
RrC4313_p2, RrC688_p3, RrC2179_p3, RrC1570_p1, RrC44_p6, RrC185_p6, RrC1253_p4, RrC2179_p5, RrC15478_p2, RrC6134_p2, RrC5673_p2, RrC9220_p1, RrC1414_p1, RrC426_p6, RrC34_p1, RrC22509_p1, RrC5882_p1, RrC3454_p3, RrC9426_p1, RrC2773_p7, RrC904_p3, RrC260_p2, RrC43753_p1, RrC1141_p3, RrC2021_p5,
RrC5116_p1, RrC557_p2, RrC1092_p2, RrC74_p6, RrC1158_p3, RrC24652_p1, RrC13093_p1, RrC3083_p2, RrC4149_p1, RrC2412_p4, RrC12869_p1, RrC9218_p1, RrC1756_p3, RrC2186_p1, RrC342_p6, RrC1377_p4, RrC33952_p1, RrC4526_p1, RrC661_p6, RrC18690_p1, RrC476_p3, RrC14107_p1, RrC4730_p2, RrC14574_p1, RrC648_p8,
RrC15325_p2, RrC5873_p1, RrC299_p2, RrC1244_p5, RrC1548_p3, RrC10802_p1, RrC5298_p1, RrC797_p3, RrC2083_p5, RrC11363_p2, RrC17541_p1, RrC9682_p1, RrC17114_p1, RrC31_p2, RrC843_p1, RrC18294_p1, RrC4299_p1, RrC130_p5, RrC955_p1, RrC261_p8, RrC2946_p1, RrC218_p2, RrC2268_p1, RrC7420_p1, RrC7589_p1,
RrC8966_p1, RrC4663_p4, RrC17236_p1, RrC7832_p1, RrC23764_p1, RrC359_p5, RrC8326_p1, RrC6869_p1, RrC30387_p1, RrC1608_p3, RrC3173_p2, RrC3004_p2, RrC665_p3, RrC19484_p1, RrC12092_p1, RrC3651_p4, RrC9926_p2, RrC2972_p4, RrC4064_p1, RrC969_p1, RrC695_p3, RrC15828_p1, RrC7210_p2, RrC521_p2, RrC19116_p1,
RrC4290_p1, RrC7660_p1, RrC917_p2, RrC610_p7, RrC3838_p1, RrC2919_p2, RrC603_p8, RrC8582_p1, RrC18061_p1, RrC10106_p1, RrC14111_p1, RrC8206_p2, RrC692_p5, RrC2705_p3, RrC1721_p5, RrC542_p1, RrC4651_p1, RrC4700_p1, RrC3310_p2, RrC1222_p3, RrC3770_p2, RrC13544_p2, RrC9308_p1, RrC48_p6, RrC11223_p1,
RrC2129_p2, RrC23990_p1, RrC1529_p1, RrC3019_p2, RrC1579_p2, RrC3998_p2, RrC3323_p2, RrC435_p5, RrC10852_p2, RrC8225_p1, RrC5772_p1, RrC20569_p1, RrC15575_p1, RrC22667_p1, RrC12600_p2, RrC615_p3, RrC9541_p1, RrC12185_p2, RrC19817_p1, RrC4812_p3, RrC353_p5, RrC7423_p2, RrC5978_p1, RrC1917_p2, RrC4163_p2,
RrC11593_p1, RrC2490_p2, RrC108_p1, RrC3820_p2, RrC6423_p2, RrC10544_p1, RrC684_p6, RrC72_p2, RrC1271_p3, RrC2749_p1, RrC6736_p1, RrC6286_p1, RrC4499_p2, RrC17143_p1, RrC3707_p2, RrC5663_p3, RrC1084_p1, RrC9231_p1, RrC15916_p1, RrC1812_p1, RrC35721_p1, RrC3984_p4

Regulon: RrC31_p9 targets
